Coenzyme metabolism > iron-sulfur cluster assembly machinery > plastidial SUF system > transfer phase > scaffold protein (SUF-A)
Cucumis sativus, MapMan bin assignment (MapMan store resource 536)

Identifier: 7.11.1.2.1
Parent bin: Coenzyme metabolism > iron-sulfur cluster assembly machinery > plastidial SUF system > transfer phase

Genes assigned to this bin (1):
- csav3_6g042270
